Zymosterol biosynthesis in Acinonyx jubatus

Class: Steroid biosynthesis. Proteins placed by automatic annotation (unreviewed entries).

Sub-pathway: zymosterol from lanosterol
Step 5 of 6: 3beta-hydroxysteroid 3-dehydrogenase (EC 1.1.1.270); 3beta-(or 20alpha)-hydroxysteroid dehydrogenase (EC 1.1.1.210); 17beta-estradiol 17-dehydrogenase (EC 1.1.1.62). Genes: HSD17B7 (A0A6J2AN92)
  a 3beta-hydroxysteroid + NADP(+) = a 3-oxosteroid + NADPH + H(+) [RHEA:34787]
  3-dehydro-4alpha-methylzymosterol + NADPH + H(+) = 4alpha-methylzymosterol + NADP(+) [RHEA:36379]
  4alpha-methyl-5alpha-cholest-7-en-3beta-ol + NADP(+) = 4alpha-methyl-5alpha-cholest-7-en-3-one + NADPH + H(+) [RHEA:18409]
  5alpha-androstane-3beta,17beta-diol + NADP(+) = 17beta-hydroxy-5alpha-androstan-3-one + NADPH + H(+) [RHEA:16297]
  17beta-estradiol + NADP(+) = estrone + NADPH + H(+) [RHEA:24616]
  4alpha-methyl-5alpha-cholest-8-en-3-one + NADPH + H(+) = 4alpha-methyl-5alpha-cholest-8-en-3beta-ol + NADP(+) [RHEA:46832]
  5alpha-cholest-8-en-3-one + NADPH + H(+) = 5alpha-cholest-8-en-3beta-ol + NADP(+) [RHEA:46852]
  zymosterone + NADPH + H(+) = zymosterol + NADP(+) [RHEA:33459]
